Organism: Aquila chrysaetos chrysaetos. Proteins placed by automatic annotation (unreviewed entries).

Member: [heparan sulfate]-glucosamine N-sulfotransferase (EC 2.8.2.8). Genes: NDST1 (A0A663F5J5)
  alpha-D-glucosaminyl-[heparan sulfate](n) + 3'-phosphoadenylyl sulfate = N-sulfo-alpha-D-glucosaminyl-[heparan sulfate](n) + adenosine 3',5'-bisphosphate + 2 H(+) [RHEA:21980]
Member: protein xylosyltransferase (EC 2.4.2.26). Genes: XYLT2 (A0A663DV85), XYLT1 (A0A663ETX9)
  L-seryl-[protein] + UDP-alpha-D-xylose = 3-O-(beta-D-xylosyl)-L-seryl-[protein] + UDP + H(+) [RHEA:50192]
Other members. Genes: NDST2 (A0A663EVI6), NDST4 (A0A663F7A6), LOC115345977 (A0A663F7W1)

Pathway: heparan sulfate biosynthesis (glycan metabolism) in Aquila chrysaetos chrysaetos.
